Organism: Homo sapiens

Components:
ITPA (Inosine triphosphate pyrophosphatase, UniProt Q9BY32)
MMP28 (Matrix metalloproteinase-28, UniProt Q9H239)

hu.MAP: huMAP3_05260.1
Evidence: machine learning method evidence used in automatic assertion (ECO:0008004)

Complex: Predicted complex ITPA-MMP28
Complex Portal accession: CPX-23158